Organism: Humulus lupulus
Source: HopCyc enzyme list, placed on PMN pathways by enzyme name (computationally predicted pathway/genome database)

Reactions in order:
1. L-serine + a tetrahydrofolate <=> glycine + a 5,10-methylenetetrahydrofolate + H2O (EC 2.1.2.1)
   enzyme: 5,10-methylenetetrahydrofolate:glycine hydroxymethyltransferase, encoded by 000928F.G6, 000272F.G15, 000746F.G40, 000291F.G11, 002238F.G8, 000324F.G34, 000075F.G31, 000272F.G16, 000324F.G33
   follows step 3, 6
2. a 5,10-methylenetetrahydrofolate + dUMP => dTMP + a 7,8-dihydrofolate (EC 2.1.1.45)
   enzyme: thymidylate synthase, encoded by 000623F.G13, 000026F.G113, 002249F.G7
   follows step 4
3. a 7,8-dihydrofolate + NADPH + H+ => a tetrahydrofolate + NADP+ (EC 1.5.1.3)
   enzyme: dihydrofolate reductase, encoded by 000623F.G13, 000026F.G113, 000241F.G1, 002249F.G7
4. glycine + a tetrahydrofolate + NAD+ => a 5,10-methylenetetrahydrofolate + ammonium + CO2 + NADH (EC 1.4.1.27)
   enzyme: gcv system, encoded by 000928F.G3
   follows step 6
5. a 5,10-methylenetetrahydrofolate + H+ + NADH => a 5-methyltetrahydrofolate + NAD+ (EC 1.5.1.20)
   enzyme: 5,10-methylenetetrahydrofolate reductase, encoded by 003415F.G12, 000897F.G1, 000897F.G2, 003940F.G26, 003415F.G14, 003940F.G25
   follows step 1
6. L-homocysteine + a 5-methyltetrahydrofolate => L-methionine + a tetrahydrofolate (EC 2.1.1.13)
   no enzyme is linked to this step in the database
7. a tetrahydrofolate + ATP + formate <=> an N10-formyltetrahydrofolate + ADP + phosphate (EC 6.3.4.3)
   enzyme: formate:tetrahydropteroylpolyglutamate ligase, encoded by 003638F.G14, 001864F.G5, 003638F.G15, 000090F.G55
8. a 5,10-methylenetetrahydrofolate + NADP+ <=> a 5,10-methenyltetrahydrofolate + NADPH (EC 1.5.1.5)
   enzyme: methylenetetrahydrofolate dehydrogenase, encoded by 000116F.G33, 000086F.G26, 002223F.G31, 000713F.G24
   follows step 1, 4
9. a (6S)-5-formyltetrahydrofolate + ATP => a 5,10-methenyltetrahydrofolate + ADP + phosphate (EC 6.3.3.2)
   enzyme: 5-formyltetrahydrofolate cyclo-ligase, encoded by 000264F.G64, 002375F.G16, 003342F.G17, 000434F.G24, 003342F.G18
   follows step 10
10. a 5,10-methenyltetrahydrofolate + H2O => a (6S)-5-formyltetrahydrofolate + H+
   no enzyme is linked to this step in the database
   follows step 8
11. a 5,10-methenyltetrahydrofolate + H2O <=> an N10-formyltetrahydrofolate + H+ (EC 3.5.4.9)
   enzyme: methenyltetrahydrofolate cyclohydrolase, encoded by 000116F.G33, 000086F.G26, 002223F.G31, 000713F.G24
   follows step 9, 8

Genes (33): 000928F.G6, 000272F.G15, 000746F.G40, 000291F.G11, 002238F.G8, 000324F.G34, 000075F.G31, 000272F.G16, 000324F.G33, 000623F.G13, 000026F.G113, 002249F.G7, 000241F.G1, 000928F.G3, 003415F.G12, 000897F.G1, 000897F.G2, 003940F.G26, 003415F.G14, 003940F.G25, 003638F.G14, 001864F.G5, 003638F.G15, 000090F.G55, 000116F.G33, 000086F.G26, 002223F.G31, 000713F.G24, 000264F.G64, 002375F.G16, 003342F.G17, 000434F.G24, 003342F.G18

Pathway name: folate transformations II

Identifier: PWY-3841
Pathway class: Folate Transformations
Evidence in the reference record: computational

Summary (from the reference record of this pathway):
General information: The formation of the formyl and methyl derivatives of tetrahydrofolate (vitamin B9) (tetrahydrofolate biosynthesis II) directly involved in or representing sidesteps of the biosynthesis of this vital cofactors [PMID 9190084] [PMID 10785666] is displayed in this pathway. Folates are involved in a wide range of key metabolic functions in plants [PMID 11960743] [PMID 12644692] mediating fluxes through C1-pathways with a high demand for methylated compounds such as secondary metabolites [PMID 11337394]. Plants prefer the polyglutamylated forms of folates (compare folate polyglutamylation, folate polyglutamylation II) since the turnover rate of those compounds is markedly increased [PMID 9190084] and meets the high demands for folates as observed in plants [PMID 11960743]. In addition the conjugated forms of folate facilitate the retention of the vitamin within the cell and its subcellular compartments [PMID 1916088]. The plant enzymes involved in this pathway, although essentially catalyzing the same steps, have been found to differ in many regards from their bacterial counterparts [PMID 9190084] [PMID 14745019] [PMID 15500462]. Special information: Folates are tripartite molecules and are made up of pterin, p-aminobenzoate (pPABA) and glutamate moieties. The one-carbon units are either attached to the N-5 of the pterin moietie, to the N-10 of the pPAPA moiety or are brigded in between those two (e.g. 5,10-methenyl or methylene-THF). The different forms of folates are jointly connected and easily convertible into each other through a tight network of reactions (folate transformations I). Most of the enzymes have been identified in plants but some of them such as the formyltetrahydrofolate deformylase, presumably involved in the mutual conversion of tetrahydrofolate and its 10-formyl derivative remain to be demonstrated. Among the many folates (6S)-5-formyl-tetrahydrofolate mono-L-glutamate is the most enigmatic compound involved in the folate biosynthesis. (6S)-5-formyl-tetrahydrofolate mono-L-glutamate is the only folate derivative that does not serve as a cofactor in the C1-metabolism, but it is the most frequent and stable form of folates found in plants [PMID 8480361]. Moreover, (6S)-5-formyl-tetrahydrofolate mono-L-glutamate is known to inhibit most of the folate dependent enzymes at physiological concentrations. The biological role of this compound is still poorly understood but it has been discussed as factor involved in the regulation of essential biosynthetic steps such as the formation of serine during photorespiration [PMID 15888445] [PMID 12207015]. The complete set of folate enzymes is only present in mitochondria. However, the recent discovery that folylpolyglutamate synthases are present in cytosol, mitochondria and plastids with each of them encoded by a different gene in Arabidopsis thaliana [PMID 11752472] points to the fact that at least parts of the pathway can be carried out independently in those compartments. Interestingly, the enzyme hydrolyzing the polyglutamylated folates (γ-glutamyl hydrolase) has been found to be an extracellular enzyme in plants [PMID 8912628]. Consequently, the transport and exact conversion of folates and their derivatives within the different cell compartments and their regulation pattern remains to be clarified before successfully attempting the endeavor to genetically engineer this pathway.
